Ribosome - Prevotella denticola
KEGG pathway pdn03010
Organism: Prevotella denticola (Prokaryotes > Bacteria > Bacteroidota > Prevotella)
Genes are placed on KEGG's reference pathway by orthology. The organism may not use every step.
Class: Genetic Information Processing > Translation

[Genes]
rpsA (HMPREF9137_2017): 30S ribosomal protein S1 [K02945]
rpsB (HMPREF9137_0699): ribosomal protein S2 [K02967]
rpsC (HMPREF9137_0925): ribosomal protein S3 [K02982]
rpsD (HMPREF9137_0945): ribosomal protein S4 [K02986]
rpsE (HMPREF9137_0936): ribosomal protein S5 [K02988]
rpsF (HMPREF9137_1918): ribosomal protein S6 [K02990]
rpsG (HMPREF9137_0916): ribosomal protein S7 [K02992]
rpsH (HMPREF9137_0933): ribosomal protein S8 [K02994]
rpsI (HMPREF9137_0698): ribosomal protein S9 [K02996]
rpsJ (HMPREF9137_0918): ribosomal protein S10 [K02946]
rpsK (HMPREF9137_0944): 30S ribosomal protein S11 [K02948]
rpsL (HMPREF9137_0915): ribosomal protein S12 [K02950]
rpsM (HMPREF9137_0943): 30S ribosomal protein S13 [K02952]
rpsN (HMPREF9137_0932): ribosomal protein S14p/S29e [K02954]
rpsO (HMPREF9137_1080): ribosomal protein S15 [K02956]
rpsP (HMPREF9137_1319): ribosomal protein S16 [K02959]
rpsQ (HMPREF9137_0928): 30S ribosomal protein S17 [K02961]
rpsR (HMPREF9137_1917): ribosomal protein S18 [K02963]
rpsS (HMPREF9137_0923): ribosomal protein S19 [K02965]
rpsT (HMPREF9137_0777): ribosomal protein S20 [K02968]
rpsU (HMPREF9137_0887): ribosomal protein S21 [K02970]
rplA (HMPREF9137_0899): ribosomal protein L1 [K02863]
rplB (HMPREF9137_0922): ribosomal protein L2 [K02886]
rplC (HMPREF9137_0919): 50S ribosomal protein L3 [K02906]
rplD (HMPREF9137_0920): 50S ribosomal protein L4 [K02926]
rplE (HMPREF9137_0931): ribosomal protein L5 [K02931]
rplF (HMPREF9137_0934): ribosomal protein L6 [K02933]
rplL (HMPREF9137_0901): ribosomal protein L7/L12 [K02935]
rplI (HMPREF9137_1916): ribosomal protein L9 [K02939]
rplJ (HMPREF9137_0900): ribosomal protein L10 [K02864]
rplK (HMPREF9137_0898): ribosomal protein L11 [K02867]
rplM (HMPREF9137_0697): ribosomal protein L13 [K02871]
rplN (HMPREF9137_0929): ribosomal protein L14 [K02874]
rplO (HMPREF9137_0938): ribosomal protein L15 [K02876]
rplP (HMPREF9137_0926): ribosomal protein L16 [K02878]
rplQ (HMPREF9137_0947): ribosomal protein L17 [K02879]
rplR (HMPREF9137_0935): ribosomal protein L18 [K02881]
rplS (HMPREF9137_0040): ribosomal protein L19 [K02884]
rplT (HMPREF9137_1171): ribosomal protein L20 [K02887]
rplU (HMPREF9137_1498): ribosomal protein L21 [K02888]
rplV (HMPREF9137_0924): ribosomal protein L22 [K02890]
rplW (HMPREF9137_0921): ribosomal protein L23 [K02892]
rplX (HMPREF9137_0930): ribosomal protein L24 [K02895]
HMPREF9137_1686: ribosomal protein L25, Ctc-form [K02897]
rpmA (HMPREF9137_1499): ribosomal protein L27 [K02899]
rpmB (HMPREF9137_2325): ribosomal protein L28 [K02902]
rpmC (HMPREF9137_0927): ribosomal protein L29 [K02904]
rpmD (HMPREF9137_0937): ribosomal protein L30 [K02907]
rpmE (HMPREF9137_1834): ribosomal protein L31 [K02909]
rpmG (HMPREF9137_2326): ribosomal protein L33 [K02913]
rpmH (HMPREF9137_0402): ribosomal protein L34 [K02914]
rpmI (HMPREF9137_1172): ribosomal protein L35 [K02916]
rpmJ (HMPREF9137_0942): ribosomal protein L36 [K02919]
rrsD (HMPREF9137_2117): 16S ribosomal RNA [K01977]
rrsB (HMPREF9137_0470): 16S ribosomal RNA [K01977]
rrsC (HMPREF9137_0853): 16S ribosomal RNA [K01977]
rrsA (HMPREF9137_0283): 16S ribosomal RNA [K01977]
rrlA (HMPREF9137_0280): 23S ribosomal RNA [K01980]
rrlD (HMPREF9137_2120): 23S ribosomal RNA [K01980]
rrlC (HMPREF9137_0854): 23S ribosomal RNA [K01980]
rrlB (HMPREF9137_0469): 23S ribosomal RNA [K01980]
rrfA (HMPREF9137_0279): 5S ribosomal RNA [K01985]
rrfD (HMPREF9137_2121): 5S ribosomal RNA [K01985]
rrfC (HMPREF9137_0855): 5S ribosomal RNA [K01985]
rrfB (HMPREF9137_0468): 5S ribosomal RNA [K01985]
